Thiamine diphosphate biosynthesis in Bifidobacterium pseudolongum PV8-2

Class: Cofactor biosynthesis. Proteins placed by automatic annotation (unreviewed entries).

Sub-pathway: 4-methyl-5-(2-phosphoethyl)-thiazole from 5-(2-hydroxyethyl)-4-methylthiazole
Step 1 of 1: hydroxyethylthiazole kinase (EC 2.7.1.50). Genes: thiM (AH67_06670, A0A0A7I8P8)
  5-(2-hydroxyethyl)-4-methylthiazole + ATP = 4-methyl-5-(2-phosphooxyethyl)-thiazole + ADP + H(+) [RHEA:24212]

Sub-pathway: thiamine phosphate from 4-amino-2-methyl-5-diphosphomethylpyrimidine and 4-methyl-5-(2-phosphoethyl)-thiazole
Step 1 of 1: thiamine phosphate synthase (EC 2.5.1.3); hydroxymethylpyrimidine kinase (EC 2.7.1.49); phosphooxymethylpyrimidine kinase (EC 2.7.4.7). Genes: thiE (AH67_06675, A0A0A7I8Q5)
  4-methyl-5-(2-phosphooxyethyl)-thiazole + 4-amino-2-methyl-5-(diphosphooxymethyl)pyrimidine + H(+) = thiamine phosphate + diphosphate [RHEA:22328]
  2-(2-carboxy-4-methylthiazol-5-yl)ethyl phosphate + 4-amino-2-methyl-5-(diphosphooxymethyl)pyrimidine + 2 H(+) = thiamine phosphate + CO2 + diphosphate [RHEA:47848]
  2-[(2R,5Z)-2-carboxy-4-methylthiazol-5(2H)-ylidene]ethyl phosphate + 4-amino-2-methyl-5-(diphosphooxymethyl)pyrimidine + 2 H(+) = thiamine phosphate + CO2 + diphosphate [RHEA:47844]
  4-amino-5-hydroxymethyl-2-methylpyrimidine + ATP = 4-amino-2-methyl-5-(phosphooxymethyl)pyrimidine + ADP + H(+) [RHEA:23096]
  4-amino-2-methyl-5-(phosphooxymethyl)pyrimidine + ATP = 4-amino-2-methyl-5-(diphosphooxymethyl)pyrimidine + ADP [RHEA:19893]

Not placed at a step:
Member: aminopyrimidine aminohydrolase (EC 3.5.99.2). Genes: AH67_03755 (A0A0A7I7D4)
  4-amino-5-aminomethyl-2-methylpyrimidine + H2O = 4-amino-5-hydroxymethyl-2-methylpyrimidine + NH4(+) [RHEA:31799]
  thiamine + H2O = 5-(2-hydroxyethyl)-4-methylthiazole + 4-amino-5-hydroxymethyl-2-methylpyrimidine + H(+) [RHEA:17509]
